Organism: Psychrobacter nivimaris. Proteins placed by automatic annotation (unreviewed entries).

Other members. Genes: FQV37_876 (A0A6N7BVT0)

Pathway: ppGpp biosynthesis (purine metabolism) in Psychrobacter nivimaris.
